# Pentose phosphate pathway - Pseudomonas tritici
KEGG pathway ptrt00030
Organism: Pseudomonas tritici (Prokaryotes > Bacteria > other Gammaproteobacteria > Pseudomonas)
The steps and any description are KEGG's general ones. This genome's genes are matched to them by orthology.
Class: Metabolism > Carbohydrate metabolism

[Pentose phosphate pathway (Pentose phosphate cycle) (module M00004, complete in this genome)]
1) beta-D-Glucose 6-phosphate => D-Glucono-1,5-lactone 6-phosphate. beta-D-Glucose 6-phosphate + NADP+ <=> D-Glucono-1,5-lactone 6-phosphate + NADPH + H+ (R02736, EC 1.1.1.363, 1.1.1.49). Catalysed by glucose-6-phosphate 1-dehydrogenase: zwf (HU722_0013295), zwf (HU722_0023110). Alternatively: beta-D-Glucose 6-phosphate + NAD+ <=> D-Glucono-1,5-lactone 6-phosphate + NADH + H+ (R10907, EC 1.1.1.363). Catalysed by glucose-6-phosphate 1-dehydrogenase: zwf.
2) D-Glucono-1,5-lactone 6-phosphate => 6-Phospho-D-gluconate. D-Glucono-1,5-lactone 6-phosphate + H2O <=> 6-Phospho-D-gluconate (R02035, EC 3.1.1.31). Catalysed by 6-phosphogluconolactonase: pgl (HU722_0023105); 6-phosphogluconolactonase: HU722_0016655.
3) 6-Phospho-D-gluconate => D-Ribulose 5-phosphate. 6-Phospho-D-gluconate + NADP+ <=> D-Ribulose 5-phosphate + CO2 + NADPH + H+ (R01528, EC 1.1.1.44). Catalysed by 6-phosphogluconate dehydrogenase: gnd (HU722_0013290). Alternatively: 6-Phospho-D-gluconate + NAD+ <=> D-Ribulose 5-phosphate + CO2 + NADH + H+ (R10221, EC 1.1.1.343). Catalysed by 6-phosphogluconate dehydrogenase: gnd.
4) D-Ribulose 5-phosphate <=> D-Xylulose 5-phosphate (R01529, EC 5.1.3.1). Catalysed by ribulose-phosphate 3-epimerase: rpe (HU722_0026830).
5) From the product of step 3: D-Ribulose 5-phosphate <=> D-Ribose 5-phosphate. D-Ribose 5-phosphate <=> D-Ribulose 5-phosphate (R01056, EC 5.3.1.6). Catalysed by ribose 5-phosphate isomerase A: rpiA (HU722_0028105); ribose 5-phosphate isomerase B: rpiB (HU722_0011840).
6) D-Ribose 5-phosphate + D-Xylulose 5-phosphate <=> Sedoheptulose 7-phosphate + D-Glyceraldehyde 3-phosphate. Sedoheptulose 7-phosphate + D-Glyceraldehyde 3-phosphate <=> D-Ribose 5-phosphate + D-Xylulose 5-phosphate (R01641, EC 2.2.1.1). Catalysed by transketolase: tkt (HU722_0016970), HU722_0017430, HU722_0017435, tkt (HU722_0027530).
7) Sedoheptulose 7-phosphate + D-Glyceraldehyde 3-phosphate <=> D-Erythrose 4-phosphate + D-Fructose 6-phosphate (R08575, EC 2.2.1.2). Catalysed by transaldolase: tal (HU722_0017470), tal (HU722_0008915), HU722_0010655.
8) D-Erythrose 4-phosphate + D-Xylulose 5-phosphate <=> D-Fructose 6-phosphate + D-Glyceraldehyde 3-phosphate. D-Fructose 6-phosphate + D-Glyceraldehyde 3-phosphate <=> D-Erythrose 4-phosphate + D-Xylulose 5-phosphate (R01067, EC 2.2.1.1). Catalysed by transketolase: tkt, HU722_0017430, HU722_0017435.
9) D-Fructose 6-phosphate <=> alpha-D-Glucose 6-phosphate. alpha-D-Glucose 6-phosphate <=> D-Fructose 6-phosphate (R13199, EC 5.3.1.9). Catalysed by glucose-6-phosphate isomerase: pgi (HU722_0025000).
10) alpha-D-Glucose 6-phosphate <=> beta-D-Glucose 6-phosphate (R02739, EC 5.3.1.9). Catalysed by glucose-6-phosphate isomerase: pgi.

[Entner-Doudoroff pathway, glucose-6P => glyceraldehyde-3P + pyruvate (module M00008, complete in this genome)]
1) beta-D-Glucose 6-phosphate => D-Glucono-1,5-lactone 6-phosphate. Reaction R02736 (zwf), as in step 1 of module M00004.
2) D-Glucono-1,5-lactone 6-phosphate => 6-Phospho-D-gluconate. Reaction R02035 (pgl, HU722_0016655), as in step 2 of module M00004.
3) 6-Phospho-D-gluconate => 2-Dehydro-3-deoxy-6-phospho-D-gluconate. 6-Phospho-D-gluconate <=> 2-Dehydro-3-deoxy-6-phospho-D-gluconate + H2O (R02036, EC 4.2.1.12). Catalysed by phosphogluconate dehydratase: edd (HU722_0023685).
4) 2-Dehydro-3-deoxy-6-phospho-D-gluconate <=> D-Glyceraldehyde 3-phosphate + Pyruvate (R05605, EC 4.1.2.14). Catalysed by 2-dehydro-3-deoxyphosphogluconate aldolase / (4S)-4-hydroxy-2-oxoglutarate aldolase: HU722_0023100.

[Further reactions]
* D-Fructose 1,6-bisphosphate <=> D-Glyceraldehyde 3-phosphate. D-Fructose 1,6-bisphosphate <=> Glycerone phosphate + D-Glyceraldehyde 3-phosphate (R01068, EC 4.1.2.13). Catalysed by fructose-bisphosphate aldolase, class II: fba (HU722_0027505).
* D-Ribose 5-phosphate <=> 5-Phospho-alpha-D-ribose 1-diphosphate. ATP + D-Ribose 5-phosphate <=> AMP + 5-Phospho-alpha-D-ribose 1-diphosphate (R01049, EC 2.7.6.1). Catalysed by ribose-phosphate pyrophosphokinase: HU722_0004850.
* 2-Dehydro-3-deoxy-D-gluconate => 2-Dehydro-3-deoxy-6-phospho-D-gluconate. ATP + 2-Dehydro-3-deoxy-D-gluconate <=> ADP + 2-Dehydro-3-deoxy-6-phospho-D-gluconate (R01541, EC 2.7.1.45). Catalysed by 2-dehydro-3-deoxygluconokinase: HU722_0016870.
* 6-Phospho-D-gluconate => 6-Phospho-2-dehydro-D-gluconate. 6-Phospho-D-gluconate + NAD+ <=> 6-Phospho-2-dehydro-D-gluconate + NADH + H+ (R02032, EC 1.1.1.43). Catalysed by phosphogluconate 2-dehydrogenase: HU722_0013400.
* 6-Phospho-D-gluconate => 6-Phospho-2-dehydro-D-gluconate. 6-Phospho-D-gluconate + NADP+ <=> 6-Phospho-2-dehydro-D-gluconate + NADPH + H+ (R02034, EC 1.1.1.43). Catalysed by phosphogluconate 2-dehydrogenase: HU722_0013400.
* D-Glyceraldehyde 3-phosphate => 3-Phospho-D-glycerate. D-Glyceraldehyde 3-phosphate + NADP+ + H2O <=> 3-Phospho-D-glycerate + NADPH + H+ (R01058, EC 1.2.1.9). Catalysed by glyceraldehyde-3-phosphate dehydrogenase (NADP+): HU722_0018090.
* D-Fructose 1,6-bisphosphate => D-Fructose 6-phosphate. D-Fructose 1,6-bisphosphate + H2O <=> D-Fructose 6-phosphate + Orthophosphate (R00762, EC 3.1.3.11). Catalysed by fructose-1,6-bisphosphatase I: HU722_0002680.
* alpha-D-Glucose 6-phosphate <=> beta-D-Fructose 6-phosphate (R02740, EC 5.3.1.9). Catalysed by glucose-6-phosphate isomerase: pgi.
* D-Gluconic acid => 6-Phospho-D-gluconate. ATP + D-Gluconic acid <=> ADP + 6-Phospho-D-gluconate (R01737, EC 2.7.1.12). Catalysed by gluconokinase: HU722_0022990.
* D-Gluconic acid <=> 2-Keto-D-gluconic acid. D-Gluconic acid + NADP+ <=> 2-Keto-D-gluconic acid + NADPH + H+ (R01739, EC 1.1.1.215). Catalysed by glyoxylate/hydroxypyruvate/2-ketogluconate reductase: HU722_0006045.
* 2-Keto-D-gluconic acid => 6-Phospho-2-dehydro-D-gluconate. ATP + 2-Keto-D-gluconic acid <=> ADP + 6-Phospho-2-dehydro-D-gluconate (R02658, EC 2.7.1.13). Catalysed by dehydrogluconokinase: HU722_0013410.
* D-Gluconic acid => 2-Keto-D-gluconic acid. D-Gluconic acid + FAD <=> 2-Keto-D-gluconic acid + FADH2 (R01741, EC 1.1.99.3). Catalysed by gluconate 2-dehydrogenase alpha chain: HU722_0001270; gluconate 2-dehydrogenase gamma chain: HU722_0001265.
* D-Glycerate => 2-Phospho-D-glycerate. D-Glycerate + ATP <=> 2-Phospho-D-glycerate + ADP (R08572, EC 2.7.1.165). Catalysed by glycerate 2-kinase: HU722_0009855.
* D-Glucono-1,5-lactone => D-Gluconic acid. D-Glucono-1,5-lactone + H2O <=> D-Gluconic acid (R01519, EC 3.1.1.17). Catalysed by gluconolactonase: HU722_0016415.
* D-Ribose <=> D-Ribose 5-phosphate. ATP + D-Ribose <=> ADP + D-Ribose 5-phosphate (R01051, EC 2.7.1.15). Catalysed by ribokinase: rbsK (HU722_0019250), rbsK (HU722_0008370).
* alpha-D-Ribose 1-phosphate <=> D-Ribose 5-phosphate (R01057, EC 5.4.2.2). Catalysed by phosphoglucomutase: pgm (HU722_0014330); phosphomannomutase / phosphoglucomutase: HU722_0000120.
* beta-D-Glucose <=> D-Glucono-1,5-lactone. beta-D-Glucose + NAD+ <=> D-Glucono-1,5-lactone + NADH + H+ (R01520, EC 1.1.1.47). Catalysed by glucose 1-dehydrogenase: HU722_0010645.
* beta-D-Glucose <=> D-Glucono-1,5-lactone. beta-D-Glucose + NADP+ <=> D-Glucono-1,5-lactone + NADPH + H+ (R01521, EC 1.1.1.47). Catalysed by glucose 1-dehydrogenase: HU722_0010645.
* 2-Amino-2-deoxy-D-gluconate => 2-Dehydro-3-deoxy-D-gluconate. 2-Amino-2-deoxy-D-gluconate <=> 2-Dehydro-3-deoxy-D-gluconate + Ammonia (R01544, EC 4.3.1.9). Catalysed by glucosaminate ammonia-lyase: trxB (HU722_0024570).
* 2-Deoxy-D-ribose 5-phosphate <=> D-Glyceraldehyde 3-phosphate. 2-Deoxy-D-ribose 5-phosphate <=> D-Glyceraldehyde 3-phosphate + Acetaldehyde (R01066, EC 4.1.2.4). Catalysed by deoxyribose-phosphate aldolase: deoC (HU722_0008390).
* Deoxyribose <=> 2-Deoxy-D-ribose 5-phosphate. 2-Deoxy-D-ribose 5-phosphate + ADP <=> Deoxyribose + ATP (R02750, EC 2.7.1.15, 2.7.1.229). Catalysed by ribokinase: rbsK.
* D-Glucose => D-Glucono-1,5-lactone. D-Glucose + Ubiquinone <=> D-Glucono-1,5-lactone + Ubiquinol (R06620, EC 1.1.5.2). Catalysed by quinoprotein glucose dehydrogenase: HU722_0006620.
* D-Ribose 1,5-bisphosphate => 5-Phospho-alpha-D-ribose 1-diphosphate. D-Ribose 1,5-bisphosphate + ATP <=> 5-Phospho-alpha-D-ribose 1-diphosphate + ADP (R06836, EC 2.7.4.23). Catalysed by ribose 1,5-bisphosphokinase: phnN (HU722_0009785).

[Modules complete in this genome]
* Pentose phosphate pathway (Pentose phosphate cycle) (M00004)
* PRPP biosynthesis, ribose-5P => PRPP (M00005)
* Pentose phosphate pathway, oxidative phase, glucose-6P => ribulose-5P (M00006)
* Pentose phosphate pathway, non-oxidative phase, fructose-6P => ribose-5P (M00007)
* Entner-Doudoroff pathway, glucose-6P => glyceraldehyde-3P + pyruvate (M00008)
